Thiamine diphosphate biosynthesis in Paenibacillus macerans

Class: Cofactor biosynthesis. Proteins placed by automatic annotation (unreviewed entries).

Sub-pathway: 4-methyl-5-(2-phosphoethyl)-thiazole from 5-(2-hydroxyethyl)-4-methylthiazole
Step 1 of 1: hydroxyethylthiazole kinase (EC 2.7.1.50). Genes: thiM (DJ90_3199, A0A090ZZZ3)
  5-(2-hydroxyethyl)-4-methylthiazole + ATP = 4-methyl-5-(2-phosphooxyethyl)-thiazole + ADP + H(+) [RHEA:24212]

Sub-pathway: thiamine phosphate from 4-amino-2-methyl-5-diphosphomethylpyrimidine and 4-methyl-5-(2-phosphoethyl)-thiazole
Step 1 of 1: thiamine phosphate synthase (EC 2.5.1.3). Genes: thiE (DJ90_3201, A0A090ZGW3)
  4-methyl-5-(2-phosphooxyethyl)-thiazole + 4-amino-2-methyl-5-(diphosphooxymethyl)pyrimidine + H(+) = thiamine phosphate + diphosphate [RHEA:22328]
  2-[(2R,5Z)-2-carboxy-4-methylthiazol-5(2H)-ylidene]ethyl phosphate + 4-amino-2-methyl-5-(diphosphooxymethyl)pyrimidine + 2 H(+) = thiamine phosphate + CO2 + diphosphate [RHEA:47844]
  2-(2-carboxy-4-methylthiazol-5-yl)ethyl phosphate + 4-amino-2-methyl-5-(diphosphooxymethyl)pyrimidine + 2 H(+) = thiamine phosphate + CO2 + diphosphate [RHEA:47848]

Not placed at a step:
Member: tRNA uracil 4-sulfurtransferase (EC 2.8.1.4). Genes: thiI (DJ90_668, A0A091A1N0)
  [ThiI sulfur-carrier protein]-S-sulfanyl-L-cysteine + a uridine in tRNA + 2 reduced [2Fe-2S]-[ferredoxin] + ATP + H(+) = [ThiI sulfur-carrier protein]-L-cysteine + a 4-thiouridine in tRNA + 2 oxidized [2Fe-2S]-[ferredoxin] + AMP + diphosphate [RHEA:24176]
  [ThiS sulfur-carrier protein]-C-terminal Gly-Gly-AMP + S-sulfanyl-L-cysteinyl-[cysteine desulfurase] + AH2 = [ThiS sulfur-carrier protein]-C-terminal-Gly-aminoethanethioate + L-cysteinyl-[cysteine desulfurase] + A + AMP + 2 H(+) [RHEA:43340]
Member: thiazole synthase (EC 2.8.1.10). Genes: thiG (DJ90_562, A0A090ZH01)
  [ThiS sulfur-carrier protein]-C-terminal-Gly-aminoethanethioate + 2-iminoacetate + 1-deoxy-D-xylulose 5-phosphate = [ThiS sulfur-carrier protein]-C-terminal Gly-Gly + 2-[(2R,5Z)-2-carboxy-4-methylthiazol-5(2H)-ylidene]ethyl phosphate + 2 H2O + H(+) [RHEA:26297]
Member: aminopyrimidine aminohydrolase (EC 3.5.99.2). Genes: tenA (DJ90_3198, A0A090ZFR9)
  4-amino-5-aminomethyl-2-methylpyrimidine + H2O = 4-amino-5-hydroxymethyl-2-methylpyrimidine + NH4(+) [RHEA:31799]
  thiamine + H2O = 5-(2-hydroxyethyl)-4-methylthiazole + 4-amino-5-hydroxymethyl-2-methylpyrimidine + H(+) [RHEA:17509]
